Starch and sucrose metabolism in Joostella marina DSM 19592
Subsystem of EMBL GEMs Joostella marina DSM 19592, a genome-scale metabolic model of Joostella marina DSM 19592. It holds 3 reactions and 3 genes.
The model file names no subsystems; reactions are grouped by the subsystem or pathway that their identifiers have in BiGG, VMH, KEGG or MetaCyc, so a group may be only a fragment of its pathway.

- H2O + Cellobiose -> 2 D-Glucose in the cytosol. Beta-glucosidase (EC 3.2.1.74), encoded by WP_008613873.1.
- H2O + Maltose -> 2 D-Glucose in the cytosol. Alpha glucosidase (EC 3.2.1.20), encoded by WP_008610692.1.
- Maltose + Phosphate -> D-Glucose + Beta D Glucose 1 phosphate in the cytosol. Maltose phosphorylase (EC 2.4.1.8), encoded by WP_008610697.1.